Organism: Brachypodium distachyon
Source: MapMan bin assignment (PLAZA 5.0)

Genes assigned to this bin (2):
- LOC100821283 (probable homogentisate phytyltransferase 1, chloroplastic)
- LOC100840598 (homogentisate geranylgeranyltransferase)

MapMan bin: Redox homeostasis > tocopherol biosynthesis > homogentisate phytyltransferase (VTE2/HPT)
Identifier: 10.6.3
Parent bin: Redox homeostasis > tocopherol biosynthesis
